A KEGG organism pathway
Organism: Pseudoxanthomonas suwonensis 11-1 (Prokaryotes > Bacteria > other Gammaproteobacteria > Pseudoxanthomonas)
Projected from a reference pathway through KEGG orthologs, so not all of it need apply to this organism.

[Reaction sequence 1]
1) UDP => dUDP. dUDP + Thioredoxin disulfide + H2O <=> Thioredoxin + UDP (R02018, EC 1.17.4.1). Catalysed by ribonucleoside-diphosphate reductase alpha chain: Psesu_0053, Psesu_2614; ribonucleoside-diphosphate reductase beta chain: Psesu_0054.
2) dUDP <=> dUTP. ATP + dUDP <=> ADP + dUTP (R02331, EC 2.7.4.6). Catalysed by nucleoside-diphosphate kinase: Psesu_1394.
3) dUTP => dUMP. dUTP + H2O <=> dUMP + Diphosphate (R02100, EC 3.6.1.23). Catalysed by dUTP diphosphatase: Psesu_0156.
4) dUMP => dTMP. dUMP + 5,10-Methylenetetrahydrofolate <=> Dihydrofolate + dTMP (R02101, EC 2.1.1.45). Catalysed by thymidylate synthase: Psesu_0548.
5) dTMP => dTDP. ATP + dTMP <=> ADP + dTDP (R02094, EC 2.7.4.9). Catalysed by dTMP kinase: Psesu_1998.
6) dTDP <=> dTTP. ATP + dTDP <=> ADP + dTTP (R02093, EC 2.7.4.6). Catalysed by nucleoside-diphosphate kinase: Psesu_1394.

[Reaction sequence 2]
1) UMP <=> UDP. ATP + UMP <=> ADP + UDP (R00158, EC 2.7.4.22). Catalysed by uridylate kinase: Psesu_0905.
2) UDP <=> UTP. ATP + UDP <=> ADP + UTP (R00156, EC 2.7.4.6). Catalysed by nucleoside-diphosphate kinase: Psesu_1394.
3) UTP => CTP. ATP + UTP + Ammonia <=> ADP + Orthophosphate + CTP (R00571, EC 6.3.4.2). Catalysed by CTP synthase: Psesu_0892. Alternatively: ATP + UTP + L-Glutamine + H2O <=> ADP + Orthophosphate + CTP + L-Glutamate (R00573, EC 6.3.4.2). Catalysed by CTP synthase: Psesu_0892.
4) CTP <=> CDP. ATP + CDP <=> ADP + CTP (R00570, EC 2.7.4.6). Catalysed by nucleoside-diphosphate kinase: Psesu_1394.

[Reaction sequence 3]
1) ADP => dADP. dADP + Thioredoxin disulfide + H2O <=> Thioredoxin + ADP (R02017, EC 1.17.4.1). Catalysed by ribonucleoside-diphosphate reductase alpha chain: Psesu_0053, Psesu_2614; ribonucleoside-diphosphate reductase beta chain: Psesu_0054.
2) dADP => dATP. ATP + dADP <=> ADP + dATP (R01137, EC 2.7.4.6). Catalysed by nucleoside-diphosphate kinase: Psesu_1394.
3) New starting compound: GDP => dGDP. dGDP + Thioredoxin disulfide + H2O <=> GDP + Thioredoxin (R02019, EC 1.17.4.1). Catalysed by ribonucleoside-diphosphate reductase alpha chain: Psesu_0053, Psesu_2614; ribonucleoside-diphosphate reductase beta chain: Psesu_0054.
4) dGDP => dGTP. ATP + dGDP <=> ADP + dGTP (R01857, EC 2.7.4.6). Catalysed by nucleoside-diphosphate kinase: Psesu_1394.
5) New starting compound: CDP => dCDP. dCDP + Thioredoxin disulfide + H2O <=> Thioredoxin + CDP (R02024, EC 1.17.4.1). Catalysed by ribonucleoside-diphosphate reductase alpha chain: Psesu_0053, Psesu_2614; ribonucleoside-diphosphate reductase beta chain: Psesu_0054.
6) dCDP <=> dCTP. ATP + dCDP <=> ADP + dCTP (R02326, EC 2.7.4.6). Catalysed by nucleoside-diphosphate kinase: Psesu_1394.
7) New starting compound: UDP => dUDP. Reaction R02018 (Psesu_0053, Psesu_2614, Psesu_0054), as in step 1 of reaction sequence 1.
8) dUDP <=> dUTP. Reaction R02331 (Psesu_1394), as in step 2 of reaction sequence 1.

[Reaction sequence 4]
1) L-Glutamine => Carbamoyl phosphate. 2 ATP + L-Glutamine + HCO3- + H2O <=> 2 ADP + Orthophosphate + L-Glutamate + Carbamoyl phosphate (R00575, EC 6.3.5.5). Catalysed by carbamoyl-phosphate synthase large subunit: Psesu_1765; carbamoyl-phosphate synthase small subunit: Psesu_1766.
2) Carbamoyl phosphate => N-Carbamoyl-L-aspartate. Carbamoyl phosphate + L-Aspartate <=> Orthophosphate + N-Carbamoyl-L-aspartate (R01397, EC 2.1.3.2). Catalysed by aspartate carbamoyltransferase catalytic subunit: Psesu_2056.
3) N-Carbamoyl-L-aspartate <=> (S)-Dihydroorotate. (S)-Dihydroorotate + H2O <=> N-Carbamoyl-L-aspartate (R01993, EC 3.5.2.3). Catalysed by dihydroorotase: Psesu_1217.
4) (S)-Dihydroorotate <=> Orotate. (S)-Dihydroorotate + Quinone <=> Orotate + Hydroquinone (R01868, EC 1.3.5.2). Catalysed by dihydroorotate dehydrogenase: Psesu_1239.
5) Orotate + 5-Phospho-alpha-D-ribose 1-diphosphate <=> Orotidine 5'-phosphate. Orotidine 5'-phosphate + Diphosphate <=> Orotate + 5-Phospho-alpha-D-ribose 1-diphosphate (R01870, EC 2.4.2.10). Catalysed by orotate phosphoribosyltransferase: Psesu_0159.
6) Orotidine 5'-phosphate => UMP. Orotidine 5'-phosphate <=> UMP + CO2 (R00965, EC 4.1.1.23). Catalysed by orotidine-5'-phosphate decarboxylase: Psesu_2934.

[Further reactions]
3-Oxopropanoate => 3-Hydroxypropanoate. 3-Hydroxypropanoate + NADP+ <=> 3-Oxopropanoate + NADPH + H+ (R09289, EC 1.1.1.-). Catalysed by 3-hydroxypropanoate dehydrogenase: Psesu_0423.
Uracil => UMP. UMP + Diphosphate <=> Uracil + 5-Phospho-alpha-D-ribose 1-diphosphate (R00966, EC 2.4.2.9). Catalysed by uracil phosphoribosyltransferase: Psesu_1199.
UMP => Uridine. UMP + H2O <=> Uridine + Orthophosphate (R00963, EC 3.1.3.5). Catalysed by 5'-nucleotidase: Psesu_1459; 5'/3'-nucleotidase: Psesu_0792.
UMP => Uracil. UMP + H2O <=> Uracil + D-Ribose 5-phosphate (R12955, EC 3.2.2.10). Catalysed by pyrimidine/purine-5'-nucleotide nucleosidase: Psesu_0846.
dUMP => dUDP. ATP + dUMP <=> ADP + dUDP (R02098, EC 2.7.4.9). Catalysed by dTMP kinase: Psesu_1998.
dUMP => Deoxyuridine. dUMP + H2O <=> Deoxyuridine + Orthophosphate (R02102, EC 3.1.3.5). Catalysed by 5'-nucleotidase: Psesu_1459; 5'/3'-nucleotidase: Psesu_0792.
Deoxyuridine => dUMP. ATP + Deoxyuridine <=> ADP + dUMP (R02099, EC 2.7.1.21). Catalysed by thymidine kinase: Psesu_2901.
dTMP => Thymidine. dTMP + H2O <=> Thymidine + Orthophosphate (R01569, EC 3.1.3.5). Catalysed by 5'-nucleotidase: Psesu_1459; 5'/3'-nucleotidase: Psesu_0792.
Thymidine => dTMP. ATP + Thymidine <=> ADP + dTMP (R01567, EC 2.7.1.21). Catalysed by thymidine kinase: Psesu_2901.
dTMP => Thymine. dTMP + H2O <=> Thymine + 2-Deoxy-D-ribose 1-phosphate (R12956, EC 3.2.2.10). Catalysed by pyrimidine/purine-5'-nucleotide nucleosidase: Psesu_0846.
dTTP => dTMP. dTTP + H2O <=> dTMP + Diphosphate (R11323, EC 3.6.1.9, 3.6.1.-). Catalysed by nucleoside triphosphate diphosphatase: Psesu_0729; nucleoside triphosphate pyrophosphatase: Psesu_2228.
UTP => UMP. UTP + H2O <=> UMP + Diphosphate (R00662, EC 3.6.1.9, 3.6.1.-). Catalysed by nucleoside triphosphate diphosphatase: Psesu_0729; nucleoside triphosphate pyrophosphatase: Psesu_2228.
CTP => CMP. CTP + H2O <=> CMP + Diphosphate (R00515, EC 3.6.1.9, 3.6.1.-). Catalysed by nucleoside triphosphate diphosphatase: Psesu_0729; nucleoside triphosphate pyrophosphatase: Psesu_2228.
CMP => Cytosine. CMP + H2O <=> Cytosine + D-Ribose 5-phosphate (R00510, EC 3.2.2.10). Catalysed by pyrimidine/purine-5'-nucleotide nucleosidase: Psesu_0846.
Cytosine => Uracil. Cytosine + H2O <=> Uracil + Ammonia (R00974, EC 3.5.4.1). Catalysed by cytosine/creatinine deaminase: Psesu_0267.
CMP => Cytidine. CMP + H2O <=> Cytidine + Orthophosphate (R00511, EC 3.1.3.5). Catalysed by 5'-nucleotidase: Psesu_1459; 5'/3'-nucleotidase: Psesu_0792.
CMP <=> CDP. ATP + CMP <=> ADP + CDP (R00512, EC 2.7.4.25). Catalysed by CMP/dCMP kinase: Psesu_1383.
dCMP => Deoxycytidine. dCMP + H2O <=> Deoxycytidine + Orthophosphate (R01664, EC 3.1.3.5). Catalysed by 5'-nucleotidase: Psesu_1459; 5'/3'-nucleotidase: Psesu_0792.
dCMP <=> dCDP. ATP + dCMP <=> ADP + dCDP (R01665, EC 2.7.4.25). Catalysed by CMP/dCMP kinase: Psesu_1383.
2'-Deoxy-5-hydroxymethylcytidine-5'-diphosphate => 2'-Deoxy-5-hydroxymethylcytidine-5'-triphosphate. 2'-Deoxy-5-hydroxymethylcytidine-5'-diphosphate + ATP <=> 2'-Deoxy-5-hydroxymethylcytidine-5'-triphosphate + ADP (R00139, EC 2.7.4.6). Catalysed by nucleoside-diphosphate kinase: Psesu_1394.
dCTP => dUTP. dCTP + H2O <=> dUTP + Ammonia (R02325, EC 3.5.4.13). Catalysed by dCTP deaminase: Psesu_1963.
5-Methylcytosine => Thymine. 5-Methylcytosine + H2O <=> Thymine + Ammonia (R01411, EC 3.5.4.1). Catalysed by cytosine/creatinine deaminase: Psesu_0267.
3'-UMP => Uridine. 3'-UMP + H2O <=> Uridine + Orthophosphate (R01877, EC 3.1.3.6). Catalysed by 5'/3'-nucleotidase: Psesu_0792.
3'-CMP => Cytidine. 3'-CMP + H2O <=> Cytidine + Orthophosphate (R02370, EC 3.1.3.6). Catalysed by 5'/3'-nucleotidase: Psesu_0792.

Name of this pathway: Pyrimidine metabolism - Pseudoxanthomonas suwonensis 11-1
KEGG pathway psu00240
Class: Metabolism > Nucleotide metabolism

[Modules complete in this genome]
Pyrimidine ribonucleotide biosynthesis, UMP => UDP/UTP,CDP/CTP (M00052)
Deoxyribonucleotide biosynthesis, ADP/GDP/CDP/UDP => dATP/dGTP/dCTP/dUTP (M00053)
Pyrimidine deoxyribonucleotide biosynthesis, UDP => dTTP (M00938)
